Threonine and Lysine Metabolism in Litoreibacter arenae DSM 19593
Subsystem of EMBL GEMs Litoreibacter arenae DSM 19593, a genome-scale metabolic model of Litoreibacter arenae DSM 19593. It holds 12 reactions and 16 genes.
The model file names no subsystems; reactions are grouped by the subsystem or pathway that their identifiers have in BiGG, VMH, KEGG or MetaCyc, so a group may be only a fragment of its pathway.

1. Aspartate kinase (ASPK), EC 2.7.2.4
   L-Aspartate + ATP <-> 4-Phospho-L-aspartate + ADP  (cytosol)
   Genes: WP_021099522.1

2. Aspartate-semialdehyde dehydrogenase (ASAD), EC 1.2.1.11
   L-Aspartate 4-semialdehyde + NADP+ + Phosphate <-> 4-Phospho-L-aspartate + H+ + NADPH  (cytosol)
   Genes: WP_040819013.1

3. L-allo-threonine dehydrogenase (ATHRDHr), EC 1.1.1.381
   L-Allo-threonine + NADP+ <-> L-2-Amino-3-oxobutanoate + H+ + NADPH  (cytosol)
   Genes: WP_021099710.1 or WP_021100103.1

4. Homoserine dehydrogenase (NADPH) (HSDy), EC 1.1.1.3
   L-Homoserine + NADP+ <-> L-Aspartate 4-semialdehyde + H+ + NADPH  (cytosol)
   Genes: WP_021101534.1

5. Dihydrodipicolinate synthase (DHDPS)
   L-Aspartate 4-semialdehyde + Pyruvate -> 2,3-Dihydrodipicolinate + H+ + 2 H2O  (cytosol)
   Genes: WP_021102356.1

6. Dihydrodipicolinate reductase (NADPH) (DHDPRy), EC 1.3.1.26
   2,3-Dihydrodipicolinate + H+ + NADPH -> NADP+ + 2,3,4,5-Tetrahydrodipicolinate  (cytosol)
   Genes: WP_021102922.1

7. Tetrahydrodipicolinate succinylase (THDPS), EC 2.3.1.117
   H2O + Succinyl-CoA + 2,3,4,5-Tetrahydrodipicolinate -> CoA + N-Succinyl-2-L-amino-6-oxoheptanedioate  (cytosol)
   Genes: WP_021102515.1 or WP_083483499.1

8. Succinyldiaminopimelate transaminase (SDPTA), EC 2.6.1.17
   2-Oxoglutarate + N-Succinyl-LL-2,6-diaminoheptanedioate <-> L-Glutamate + N-Succinyl-2-L-amino-6-oxoheptanedioate  (cytosol)
   Genes: WP_021099651.1 or WP_021102887.1

9. Succinyl-diaminopimelate desuccinylase (SDPDS), EC 3.5.1.18
   H2O + N-Succinyl-LL-2,6-diaminoheptanedioate -> LL-2,6-Diaminoheptanedioate + Succinate  (cytosol)
   Genes: WP_021101307.1 or WP_021102510.1

10. Diaminopimelate epimerase (DAPE), EC 5.1.1.7
   LL-2,6-Diaminoheptanedioate <-> Meso-2,6-Diaminoheptanedioate  (cytosol)
   Genes: WP_021102826.1

11. Diaminopimelate decarboxylase (DAPDC), EC 4.1.1.20
   Meso-2,6-Diaminoheptanedioate + H+ -> CO2 + L-Lysine  (cytosol)
   Genes: WP_021102055.1

12. Threonine synthase (THRS), EC 4.2.3.1
   H2O + O-Phospho-L-homoserine -> Phosphate + L-Threonine  (cytosol)
   Genes: WP_021099508.1